Arginine and proline metabolism in unclassified Sutterellaceae (metagenomic species pangenome msp_1152)
Subsystem of Gut microbiome atlas model msp_1152, a genome-scale metabolic model of unclassified Sutterellaceae (metagenomic species pangenome msp_1152). It holds 15 reactions.
The model file names no subsystems; reactions are grouped by the subsystem or pathway that their identifiers have in BiGG, VMH, KEGG or MetaCyc, so a group may be only a fragment of its pathway.

- H2O + N-Acetylornithine -> Acetate + Ornithine in the cytosol. N2-Acetyl-L-ornithine amidohydrolase (EC 3.5.1.14, 3.5.1.16), no gene assigned.
- Ornithine + H+ -> CO2 + Putrescine in the cytosol. L-Ornithine carboxy-lyase (EC 4.1.1.17), no gene assigned.
- Acetyl-CoA + Putrescine -> CoA + H+ + N-Acetylputrescine in the cytosol. Acetyl-CoA:alkane-alpha,omega-diamine N-acetyltransferase (EC 2.3.1.57), no gene assigned.
- Ornithine + Carbamoylphosphate -> Phosphate + 2 H+ + Citrulline in the cytosol. Carbamoyl-phosphate:L-ornithine carbamoyltransferase (EC 2.1.3.3), no gene assigned.
- H2O + NADP + 4-Aminobutanal -> NADPH + 2 H+ + GABA in the cytosol. 4-Aminobutyraldehyde:NAD+ oxidoreductase (EC 1.2.1.3), no gene assigned.
- H2O + Homocarnosine <-> L-Histidine + GABA in the cytosol. alpha-Aminobutyryl histidine hydrolase (EC 3.4.13.3), no gene assigned.
- 2-Oxoglutarate + N-Acetylornithine <-> L-Glutamate + 2-Acetamido-5-oxopentanoate in the cytosol. N2-Acetyl-L-ornithine:2-oxoglutarate aminotransferase (EC 2.6.1.11), no gene assigned.
- ATP + L-Glutamate + H+ <-> ADP + L-Glutamyl 5-phosphate in the cytosol. ATP:L-glutamate 5-phosphotransferase (EC 2.7.2.11), no gene assigned.
- NADP + Phosphate + L-Glutamate5-semialdehyde <-> NADPH + L-Glutamyl 5-phosphate in the cytosol. L-Glutamate-5-semialdehyde:NADP+ 5-oxidoreductase (phosphorylationg) (EC 1.2.1.41), no gene assigned.
- Acetyl-CoA + L-Glutamate -> CoA + H+ + N-Acetyl-L-glutamate in the cytosol. Acetyl-CoA:L-glutamate N-acetyltransferase (EC 2.3.1.1), no gene assigned.
- ATP + H+ + N-Acetyl-L-glutamate <-> ADP + n-acetylglutamyl-phosphate in the cytosol. ATP:N-acetyl-L-glutamate 5-phosphotransferase (EC 2.7.2.8), no gene assigned.
- NADP + Phosphate + 2-Acetamido-5-oxopentanoate <-> NADPH + n-acetylglutamyl-phosphate in the cytosol. N-Acetyl-L-glutamate-5-semialdehyde:NADP+ 5-oxidoreductase (EC 1.2.1.38), no gene assigned.
- H2O + NAD + 4-Aminobutanal -> NADH + 2 H+ + GABA in the cytosol. 4-aminobutanal:NAD+ 1-oxidoreductase (EC 1.2.1.19, 1.2.1.3), no gene assigned.
- H2O + 4-Guanidinobutanamide -> NH3 + 4-Guanidinobutanoate in the cytosol. 4-Guanidinobutanamide amidohydrolase (EC 3.5.1.4), no gene assigned.
- H2O + NAD + N4-Acetylaminobutanal -> NADH + 2 H+ + 4-Acetamidobutanoate in the cytosol. N4-Acetylaminobutanal:NAD+ oxidoreductase (EC 1.2.1.3), no gene assigned.